Organism: Brassica rapa
Source: MapMan bin assignment (PLAZA 5.0)

Genes assigned to this bin (1):
- BraA07t31381Z

MapMan bin: Protein modification > glycosylation > N-linked glycosylation > complex N-glycan maturation > alpha-1,4-fucosyltransferase
Identifier: 18.1.1.6.10
Parent bin: Protein modification > glycosylation > N-linked glycosylation > complex N-glycan maturation
